# RNA polymerase - Billgrantia tianxiuensis
KEGG pathway htx03020
Organism: Billgrantia tianxiuensis (Prokaryotes > Bacteria > other Gammaproteobacteria > Billgrantia)
Projected from a reference pathway through KEGG orthologs, so not all of it need apply to this organism.
Only part of this genome's gene assignments is listed here.
Class: Genetic Information Processing > Transcription

[Genes]
- EKK97_20450: DNA-directed RNA polymerase subunit alpha [K03040; EC 2.7.7.6]
- rpoB (EKK97_20610): DNA-directed RNA polymerase subunit beta [K03043; EC 2.7.7.6]
- rpoC (EKK97_20605): DNA-directed RNA polymerase subunit beta' [K03046; EC 2.7.7.6]
- EKK97_22965: DNA-directed RNA polymerase subunit omega [K03060; EC 2.7.7.6]
